Organism: Zea mays NC350
Source: MaizeGDB_E2P2_NC350 E2P2 pathway table (computationally predicted pathway/genome database)

Steps:
1. 3-phospho-D-glycerate + ATP <=> 3-phospho-D-glyceroyl phosphate + ADP (EC 2.7.2.3)
   enzyme: phosphoglycerate kinase, encoded by Zm00036ab048850, Zm00036ab154560, Zm00036ab238830, Zm00036ab300720, Zm00036ab363630
2. H+ + 3-phospho-D-glyceroyl phosphate + NADH <=> D-glyceraldehyde 3-phosphate + phosphate + NAD+ (EC 1.2.1.12)
   enzyme: glyceraldehyde-3-phosphate dehydrogenase (phosphorylating), encoded by Zm00036ab016280, Zm00036ab083300, Zm00036ab178980, Zm00036ab189430, Zm00036ab212800, Zm00036ab238900, Zm00036ab252290, Zm00036ab268290, Zm00036ab291540, Zm00036ab417680, Zm00036ab436910, Zm00036ab436960
3. glycerone phosphate + D-glyceraldehyde 3-phosphate <=> β-D-fructofuranose 1,6-bisphosphate (EC 4.1.2.13)
   enzyme: fructose-bisphosphate aldolase, encoded by Zm00036ab009780, Zm00036ab064590, Zm00036ab073500, Zm00036ab129690, Zm00036ab148410, Zm00036ab162900, Zm00036ab206320, Zm00036ab345120, Zm00036ab376300, Zm00036ab397280, Zm00036ab420270, Zm00036ab443800
4. β-D-fructofuranose 1,6-bisphosphate + H2O => β-D-fructofuranose 6-phosphate + phosphate (EC 3.1.3.11; location: periplasm (sensu Gram-negative Bacteria), cytosol)
   enzyme: fructose-bisphosphatase, encoded by Zm00036ab012360, Zm00036ab150740, Zm00036ab359130, Zm00036ab400300
5. β-D-fructofuranose 6-phosphate <=> α-D-glucose 6-phosphate (EC 5.3.1.9)
   enzyme: glucose-6-phosphate isomerase, encoded by Zm00036ab061040, Zm00036ab104040, Zm00036ab325310, Zm00036ab441550
6. D-glucopyranose 6-phosphate <=> α-D-glucopyranose 1-phosphate (EC 5.4.2.2)
   enzyme: phosphoglucomutase (alpha-D-glucose-1,6-bisphosphate-dependent), encoded by Zm00036ab056870, Zm00036ab164030, Zm00036ab221830, Zm00036ab283130, Zm00036ab283170, Zm00036ab315950, Zm00036ab318610
7. α-D-glucopyranose 1-phosphate + UTP + H+ <=> UDP-α-D-glucose + diphosphate (EC 2.7.7.64, 2.7.7.9)
   enzyme: UTP-monosaccharide-1-phosphate uridylyltransferase, encoded by Zm00036ab187130, Zm00036ab232640, Zm00036ab281640, Zm00036ab386370
8. UDP-α-D-glucose + β-D-fructofuranose 6-phosphate => sucrose 6F-phosphate + UDP + H+ (EC 2.4.1.14)
   enzyme: sucrose-phosphate synthase, encoded by Zm00036ab056790, Zm00036ab099260, Zm00036ab147630, Zm00036ab173080, Zm00036ab182990, Zm00036ab240190, Zm00036ab268480, Zm00036ab283860, Zm00036ab375750, Zm00036ab397610
   follows step 4
9. sucrose 6F-phosphate + H2O => sucrose + phosphate (EC 3.1.3.24)
   enzyme: sucrose-phosphate phosphatase, encoded by Zm00036ab270380, Zm00036ab362300, Zm00036ab430630

Genes (61): Zm00036ab048850, Zm00036ab154560, Zm00036ab238830, Zm00036ab300720, Zm00036ab363630, Zm00036ab016280, Zm00036ab083300, Zm00036ab178980, Zm00036ab189430, Zm00036ab212800, Zm00036ab238900, Zm00036ab252290, Zm00036ab268290, Zm00036ab291540, Zm00036ab417680, Zm00036ab436910, Zm00036ab436960, Zm00036ab009780, Zm00036ab064590, Zm00036ab073500, Zm00036ab129690, Zm00036ab148410, Zm00036ab162900, Zm00036ab206320, Zm00036ab345120, Zm00036ab376300, Zm00036ab397280, Zm00036ab420270, Zm00036ab443800, Zm00036ab012360, Zm00036ab150740, Zm00036ab359130, Zm00036ab400300, Zm00036ab061040, Zm00036ab104040, Zm00036ab325310, Zm00036ab441550, Zm00036ab056870, Zm00036ab164030, Zm00036ab221830, Zm00036ab283130, Zm00036ab283170, Zm00036ab315950, Zm00036ab318610, Zm00036ab187130, Zm00036ab232640, Zm00036ab281640, Zm00036ab386370, Zm00036ab056790, Zm00036ab099260, Zm00036ab147630, Zm00036ab173080, Zm00036ab182990, Zm00036ab240190, Zm00036ab268480, Zm00036ab283860, Zm00036ab375750, Zm00036ab397610, Zm00036ab270380, Zm00036ab362300, Zm00036ab430630

This is the pathway sucrose biosynthesis I (from photosynthesis)

Identifier: SUCSYN-PWY
Synonyms: sucrose biosynthesis I (from Calvin cycle intermediates); sucrose biosynthesis I
Pathway class: Sucrose Biosynthesis
Sub-pathways: UDP-α-D-glucose biosynthesis I
Linked pathways: glycerone phosphate -> Calvin-Benson-Bassham cycle; 3-phospho-D-glycerate -> Calvin-Benson-Bassham cycle
Expected taxonomic range: Cyanobacteriota; Viridiplantae
Evidence in the reference record: experimental
References: PMID 21253566, 15012202

Summary (from the reference record of this pathway):
Triose phosphate, the product of photosynthetic carbon fixation, is transported from the chloroplast into the cytoplasm. In the cytoplasm, it is transformed to hexose phosphate by enzymes of the gluconeogenesis pathway. These hexoses are used in sucrose biosynthesis in the cytoplasm. Sucrose is thus the principal product of carbon fixation during photosynthesis. It is the form in which most fixed organic carbon is translocated from photosynthetic tissue to non-photosynthetic organs. Sucrose provides substrates for storage glycosides such as starch and fructans. Storage glycosides including sucrose are mobilized and utilized during seed germination and plant growth. The last step of sucrose biosynthesis involves the enzymatic reaction of either sucrose-6-phosphate phosphorylase, or sucrose synthase. The latter one was speculated not to be the case in vivo. Under most physiological conditions, sucrose synthase is usually assigned a role in sucrose cleavage rather than its synthesis.
